# Lipid metabolism > fatty acid biosynthesis > endoplasmic reticulum-localized fatty acid elongase (FAE) system > fatty acid elongation complex > enoyl-CoA reductase (ECR)

Organism: Daucus carota
Source: MapMan bin assignment (PLAZA 5.0)

Genes assigned to this bin (1):
- DCAR_011693

Identifier: 5.1.6.1.3
Parent bin: Lipid metabolism > fatty acid biosynthesis > endoplasmic reticulum-localized fatty acid elongase (FAE) system > fatty acid elongation complex
